Nucleotide metabolism > purines > catabolism > ureidoglycine aminohydrolase
Beta vulgaris, MapMan bin assignment (PLAZA 5.0)

Identifier: 6.1.5.9
Parent bin: Nucleotide metabolism > purines > catabolism

Genes assigned to this bin (1):
- EL10Ac5g12270
